A KEGG organism pathway
Organism: Psychroserpens sp. NJDZ02 (Prokaryotes > Bacteria > Bacteroidota > Psychroserpens)
Genes are placed on KEGG's reference pathway by orthology. The organism may not use every step.

Reaction sequence 1 (genes listed for only part of it):
(1) Acetyl-CoA => Pyruvate. Reaction R01196 or R10866. No gene is listed for this step.
(2) Pyruvate => Phosphoenolpyruvate. ATP + Pyruvate + H2O <=> AMP + Phosphoenolpyruvate + Orthophosphate (R00199, EC 2.7.9.2). Catalysed by pyruvate, water dikinase: E9099_18730.
(3) Phosphoenolpyruvate => Oxaloacetate. Orthophosphate + Oxaloacetate <=> H2O + Phosphoenolpyruvate + CO2 (R00345, EC 4.1.1.31). Catalysed by phosphoenolpyruvate carboxylase: E9099_04015.
* Alternative to steps 2-3: Pyruvate => Oxaloacetate. ATP + Pyruvate + HCO3- <=> ADP + Orthophosphate + Oxaloacetate (R00344, EC 6.4.1.1). Catalysed by pyruvate carboxylase: E9099_01825; pyruvate carboxylase subunit A: accC (E9099_14735).
(4) Oxaloacetate => (S)-Malate. (S)-Malate + NAD+ <=> Oxaloacetate + NADH + H+ (R00342, EC 1.1.1.37). Catalysed by malate dehydrogenase: mdh (E9099_11265).
(5) (S)-Malate <=> Fumarate. (S)-Malate <=> Fumarate + H2O (R01082, EC 4.2.1.2). Catalysed by fumarate hydratase, class II: fumC (E9099_15255).
(6) Fumarate <=> Succinate. Quinone + Succinate <=> Hydroquinone + Fumarate (R02164, EC 1.3.5.1). Catalysed by succinate dehydrogenase flavoprotein subunit: E9099_05735; succinate dehydrogenase iron-sulfur subunit: E9099_05730; succinate dehydrogenase cytochrome b subunit: E9099_05740.
(7) Succinate => Succinyl-CoA. ATP + Succinate + CoA <=> ADP + Orthophosphate + Succinyl-CoA (R00405, EC 6.2.1.5). Catalysed by succinyl-CoA synthetase alpha subunit: sucD (E9099_15930); succinyl-CoA synthetase beta subunit: sucC (E9099_02290).
(8) Succinyl-CoA => 2-Oxoglutarate. Reaction R01197. No gene is listed for this step.
(9) 2-Oxoglutarate => Isocitrate. Isocitrate + NADP+ <=> 2-Oxoglutarate + CO2 + NADPH + H+ (R00267, EC 1.1.1.42). Catalysed by isocitrate dehydrogenase: E9099_00510.
(10) Isocitrate => cis-Aconitate. Isocitrate <=> cis-Aconitate + H2O (R01900, EC 4.2.1.3). Catalysed by aconitate hydratase 2 / 2-methylisocitrate dehydratase: E9099_00755; aconitate hydratase A / 2-methylisocitrate dehydratase: E9099_00750.
(11) cis-Aconitate => Citrate. Citrate <=> cis-Aconitate + H2O (R01325, EC 4.2.1.3). Catalysed by aconitate hydratase 2 / 2-methylisocitrate dehydratase: E9099_00755; aconitate hydratase A / 2-methylisocitrate dehydratase: E9099_00750.
(12) Citrate => (3S)-Citryl-CoA. Reaction R01322. No gene is listed for this step.
(13) (3S)-Citryl-CoA => Oxaloacetate + Acetyl-CoA. Reaction R00354. No gene is listed for this step.

Further reactions:
* Acetyl-CoA => Malonyl-CoA. ATP + Acetyl-CoA + HCO3- <=> ADP + Orthophosphate + Malonyl-CoA (R00742, EC 6.4.1.2). Catalysed by acetyl-CoA carboxylase, biotin carboxylase subunit: accC (E9099_07445); acetyl-CoA carboxylase carboxyl transferase subunit alpha: E9099_00640; acetyl-CoA carboxylase carboxyl transferase subunit beta: E9099_04085; acetyl-CoA carboxylase biotin carboxyl carrier protein: accB (E9099_07440).
* (S)-Methylmalonyl-CoA => (R)-Methylmalonyl-CoA. (R)-Methylmalonyl-CoA <=> (S)-Methylmalonyl-CoA (R02765, EC 5.1.99.1). Catalysed by methylmalonyl-CoA/ethylmalonyl-CoA epimerase: mce (E9099_07270).
* (R)-Methylmalonyl-CoA <=> Succinyl-CoA (R00833, EC 5.4.99.2). Catalysed by methylmalonyl-CoA mutase: scpA (E9099_12085), E9099_12095.
* Acetoacetyl-CoA => Acetyl-CoA. 2 Acetyl-CoA <=> CoA + Acetoacetyl-CoA (R00238, EC 2.3.1.9). Catalysed by acetyl-CoA C-acetyltransferase: E9099_17620.
* 10-Formyltetrahydrofolate => 5,10-Methenyltetrahydrofolate. 5,10-Methenyltetrahydrofolate + H2O <=> 10-Formyltetrahydrofolate + H+ (R01655, EC 3.5.4.9). Catalysed by methylenetetrahydrofolate dehydrogenase (NADP+) / methenyltetrahydrofolate cyclohydrolase: E9099_11195.
* 5,10-Methenyltetrahydrofolate => 5,10-Methylenetetrahydrofolate. 5,10-Methylenetetrahydrofolate + NADP+ <=> 5,10-Methenyltetrahydrofolate + NADPH (R01220, EC 1.5.1.5). Catalysed by methylenetetrahydrofolate dehydrogenase (NADP+) / methenyltetrahydrofolate cyclohydrolase: E9099_11195.
* 5,10-Methylenetetrahydrofolate => 5-Methyltetrahydrofolate. 5-Methyltetrahydrofolate + NAD+ <=> 5,10-Methylenetetrahydrofolate + NADH + H+ (R07168, EC 1.5.1.54). Catalysed by methylenetetrahydrofolate reductase (NADH): metF (E9099_03975).
* Acetate => Acetyl-CoA. ATP + Acetate + CoA <=> AMP + Diphosphate + Acetyl-CoA (R00235, EC 6.2.1.1). Catalysed by acetyl-CoA synthetase: acs (E9099_14600).

The pathway described above: Carbon fixation pathways in prokaryotes - Psychroserpens sp. NJDZ02
KEGG pathway psyn00720
Class: Metabolism > Energy metabolism
